Protoheme biosynthesis in Achromobacter insolitus

Class: Porphyrin-containing compound metabolism. Proteins placed by automatic annotation (unreviewed entries).

Sub-pathway: protoheme from protoporphyrin-IX
Step 1 of 1: protoporphyrin ferrochelatase (EC 4.98.1.1); coproporphyrin ferrochelatase (EC 4.99.1.9). Genes: hemH (LMG6000_03658, A0A6S7FCW9)
  heme b + 2 H(+) = protoporphyrin IX + Fe(2+) [RHEA:22584]
  Fe-coproporphyrin III + 2 H(+) = coproporphyrin III + Fe(2+) [RHEA:49572]

Not placed at a step:
Other members. Genes: LMG6000_05789 (A0A6S7FI13)
